MapMan bin: Cell division > cytokinesis > phragmoplast disassembly > Katanin ATP-dependent microtubule severing complex
Species: Cucumis sativus
Database: MapMan bin assignment (MapMan store resource 536)
Identifier: 13.4.4.2
Parent bin: Cell division > cytokinesis > phragmoplast disassembly
Child terms with annotated genes: Cell division > cytokinesis > phragmoplast disassembly > Katanin ATP-dependent microtubule severing complex > catalytic component KTN1 (1); Cell division > cytokinesis > phragmoplast disassembly > Katanin ATP-dependent microtubule severing complex > regulatory component (2)

Cell division > cytokinesis > phragmoplast disassembly > Katanin ATP-dependent microtubule severing complex > catalytic component KTN1 (1):
csav3_7g032910

Cell division > cytokinesis > phragmoplast disassembly > Katanin ATP-dependent microtubule severing complex > regulatory component (2):
csav3_5g029230, csav3_1g011890
